UDP-alpha-D-glucuronate biosynthesis in Stackebrandtia nassauensis DSM 44728

Class: Nucleotide-sugar biosynthesis. Proteins placed by automatic annotation (unreviewed entries).

Sub-pathway: UDP-alpha-D-glucuronate from UDP-alpha-D-glucose
Step 1 of 1: UDP-glucose 6-dehydrogenase (EC 1.1.1.22). Genes: Snas_5678 (D3PXX9)
  UDP-alpha-D-glucose + 2 NAD(+) + H2O = UDP-alpha-D-glucuronate + 2 NADH + 3 H(+) [RHEA:23596]
